Phosphatidylethanolamine biosynthesis in Acinetobacter stercoris

Class: Phospholipid metabolism. Proteins placed by automatic annotation (unreviewed entries).

Sub-pathway: phosphatidylethanolamine from CDP-diacylglycerol
Step 2 of 2: phosphatidylserine decarboxylase (EC 4.1.1.65). Genes: psd (KPC_0379, A0A2U3MUU9)
  a 1,2-diacyl-sn-glycero-3-phospho-L-serine + H(+) = a 1,2-diacyl-sn-glycero-3-phosphoethanolamine + CO2 [RHEA:20828]
